L-histidine biosynthesis in Thalictrum thalictroides

Class: Amino-acid biosynthesis. Proteins placed by automatic annotation (unreviewed entries).

Sub-pathway: L-histidine from 5-phospho-alpha-D-ribose 1-diphosphate
Step 1 of 9: ATP phosphoribosyltransferase (EC 2.4.2.17). Genes: FRX31_027388 (A0A7J6VDP0), FRX31_027390 (A0A7J6VFN0)
  1-(5-phospho-beta-D-ribosyl)-ATP + diphosphate = 5-phospho-alpha-D-ribose 1-diphosphate + ATP [RHEA:18473]
Step 3 of 9: phosphoribosyl-AMP cyclohydrolase (EC 3.5.4.19); phosphoribosyl-ATP diphosphatase (EC 3.6.1.31). Genes: FRX31_028880 (A0A7J6VBE9)
  1-(5-phospho-beta-D-ribosyl)-5'-AMP + H2O = 1-(5-phospho-beta-D-ribosyl)-5-[(5-phospho-beta-D-ribosylamino)methylideneamino]imidazole-4-carboxamide [RHEA:20049]
  1-(5-phospho-beta-D-ribosyl)-ATP + H2O = 1-(5-phospho-beta-D-ribosyl)-5'-AMP + diphosphate + H(+) [RHEA:22828]
Step 4 of 9: 1-(5-phosphoribosyl)-5-[(5-phosphoribosylamino)methylideneamino]imidazole-4-carboxamide isomerase (EC 5.3.1.16). Genes: FRX31_025424 (A0A7J6VJN5)
  1-(5-phospho-beta-D-ribosyl)-5-[(5-phospho-beta-D-ribosylamino)methylideneamino]imidazole-4-carboxamide = 5-[(5-phospho-1-deoxy-D-ribulos-1-ylimino)methylamino]-1-(5-phospho-beta-D-ribosyl)imidazole-4-carboxamide [RHEA:15469]
Step 5 of 9: imidazole glycerol-phosphate synthase (EC 4.3.2.10); glutaminase (EC 3.5.1.2). Genes: FRX31_033500 (A0A7J6UXK0)
  5-[(5-phospho-1-deoxy-D-ribulos-1-ylimino)methylamino]-1-(5-phospho-beta-D-ribosyl)imidazole-4-carboxamide + L-glutamine = D-erythro-1-(imidazol-4-yl)glycerol 3-phosphate + 5-amino-1-(5-phospho-beta-D-ribosyl)imidazole-4-carboxamide + L-glutamate + H(+) [RHEA:24793]
  L-glutamine + H2O = L-glutamate + NH4(+) [RHEA:15889]
Step 6 of 9: imidazoleglycerol-phosphate dehydratase (EC 4.2.1.19). Genes: FRX31_015615 (A0A7J6WDW5)
  D-erythro-1-(imidazol-4-yl)glycerol 3-phosphate = 3-(imidazol-4-yl)-2-oxopropyl phosphate + H2O [RHEA:11040]
Step 8 of 9: histidinol-phosphatase (EC 3.1.3.15). Genes: FRX31_026554 (A0A7J6VGW7)
  L-histidinol phosphate + H2O = L-histidinol + phosphate [RHEA:14465]
Step 9 of 9: histidinol dehydrogenase (EC 1.1.1.23). Genes: FRX31_025516 (A0A7J6VIF6)
  L-histidinol + 2 NAD(+) + H2O = L-histidine + 2 NADH + 3 H(+) [RHEA:20641]
